A KEGG organism pathway
Organism: Rhodococcus globerulus (Prokaryotes > Bacteria > Actinomycetota > Rhodococcus)
Projected from a reference pathway through KEGG orthologs, so not all of it need apply to this organism.

Reaction sequence 1:
Step 1: D-Glucose 1-phosphate => dTDP-glucose. dTTP + D-Glucose 1-phosphate <=> Diphosphate + dTDP-glucose (R02328, EC 2.7.7.24). Catalysed by glucose-1-phosphate thymidylyltransferase: rfbA (KYT97_11950), rfbA (KYT97_20810).
Step 2: dTDP-glucose => dTDP-4-oxo-6-deoxy-D-glucose. dTDP-glucose <=> dTDP-4-oxo-6-deoxy-D-glucose + H2O (R06513, EC 4.2.1.46). Catalysed by dTDP-glucose 4,6-dehydratase: rfbB (KYT97_11940), rfbB (KYT97_20815).
Step 3: dTDP-4-oxo-6-deoxy-D-glucose <=> dTDP-4-dehydro-beta-L-rhamnose (R06514, EC 5.1.3.13). Catalysed by dTDP-4-dehydrorhamnose 3,5-epimerase: KYT97_11945, KYT97_20805.
Step 4: dTDP-4-dehydro-beta-L-rhamnose => dTDP-L-rhamnose. dTDP-L-rhamnose + NADP+ <=> dTDP-4-dehydro-beta-L-rhamnose + NADPH + H+ (R02777, EC 1.1.1.133). Catalysed by dTDP-4-dehydrorhamnose reductase: rfbD (KYT97_07825).

This pathway is Polyketide sugar unit biosynthesis - Rhodococcus globerulus.
KEGG pathway rgo00523
Class: Metabolism > Metabolism of terpenoids and polyketides

Modules complete in this genome:
- dTDP-L-Rha biosynthesis, Glc-1P => dTDP-L-Rha (M00793)
